EMBL GEMs Streptococcus plurextorum DSM 22810: Purine and Pyrimidine Biosynthesis
Organism: Streptococcus plurextorum DSM 22810
17 reactions and 14 genes.
The model file names no subsystems; reactions are grouped by the subsystem or pathway that their identifiers have in BiGG, VMH, KEGG or MetaCyc, so a group may be only a fragment of its pathway.

- 5-amino-1-(5-phospho-D-ribosyl)imidazole + ATP + Bicarbonate -> 5-phosphoribosyl-5-carboxyaminoimidazole + ADP + H+ + Phosphate in the cytosol. Phosphoribosylaminoimidazole carboxylase (EC 6.3.4.18), encoded by WP_027971397.1 or WP_027972256.1.
- 5-amino-1-(5-phospho-D-ribosyl)imidazole-4-carboxylate <-> 5-phosphoribosyl-5-carboxyaminoimidazole in the cytosol. Phosphoribosylaminoimidazole carboxylase (mutase rxn) (EC 5.4.99.18), encoded by WP_027971397.1 or WP_027972257.1.
- ATP + L-Glutamine + H2O + UTP -> ADP + CTP + L-Glutamate + 2 H+ + Phosphate in the cytosol. CTP synthase (glutamine) (EC 6.3.4.2), encoded by WP_027971336.1.
- L-Glutamine + H2O + 5-Phospho-alpha-D-ribose 1-diphosphate -> L-Glutamate + Diphosphate + 5-Phospho-beta-D-ribosylamine in the cytosol. Glutamine phosphoribosyldiphosphate amidotransferase (EC 2.4.2.14), encoded by WP_027972265.1.
- ATP + Glycine + 5-Phospho-beta-D-ribosylamine <-> ADP + N1-(5-Phospho-D-ribosyl)glycinamide + H+ + Phosphate in the cytosol. Phosphoribosylglycinamide synthase (EC 6.3.4.13), encoded by WP_027972258.1.
- 10-Formyltetrahydrofolate + N1-(5-Phospho-D-ribosyl)glycinamide <-> N2-Formyl-N1-(5-phospho-D-ribosyl)glycinamide + H+ + 5,6,7,8-Tetrahydrofolate in the cytosol. Phosphoribosylglycinamide formyltransferase (EC 2.1.2.2), no gene assigned.
- ATP + N2-Formyl-N1-(5-phospho-D-ribosyl)glycinamide + L-Glutamine + H2O -> ADP + 2-(Formamido)-N1-(5-phospho-D-ribosyl)acetamidine + L-Glutamate + H+ + Phosphate in the cytosol. Phosphoribosylformylglycinamidine synthase (EC 6.3.5.3), no gene assigned.
- 10-Formyltetrahydrofolate + 5-Amino-1-(5-Phospho-D-ribosyl)imidazole-4-carboxamide <-> 5-Formamido-1-(5-phospho-D-ribosyl)imidazole-4-carboxamide + 5,6,7,8-Tetrahydrofolate in the cytosol. Phosphoribosylaminoimidazolecarboxamide formyltransferase (EC 2.1.2.3), no gene assigned.
- H2O + IMP <-> 5-Formamido-1-(5-phospho-D-ribosyl)imidazole-4-carboxamide in the cytosol. IMP cyclohydrolase (EC 3.5.4.10), no gene assigned.
- 5-amino-1-(5-phospho-D-ribosyl)imidazole-4-carboxylate + L-Aspartate + ATP -> (S)-2-[5-Amino-1-(5-phospho-D-ribosyl)imidazole-4-carboxamido]succinate + ADP + H+ + Phosphate in the cytosol. Phosphoribosylaminoimidazolesuccinocarboxamide synthase (EC 6.3.2.6), no gene assigned.
- (S)-2-[5-Amino-1-(5-phospho-D-ribosyl)imidazole-4-carboxamido]succinate <-> 5-Amino-1-(5-Phospho-D-ribosyl)imidazole-4-carboxamide + Fumarate in the cytosol. Adenylosuccinate lyase (EC 4.3.2.2), encoded by WP_027972254.1.
- N6-(1,2-Dicarboxyethyl)-AMP <-> AMP + Fumarate in the cytosol. Adenylsuccinate lyase (EC 4.3.2.2), encoded by WP_027972254.1.
- L-Aspartate + GTP + IMP -> N6-(1,2-Dicarboxyethyl)-AMP + GDP + 2 H+ + Phosphate in the cytosol. Adenylosuccinate synthase (EC 6.3.4.4), encoded by WP_027971898.1.
- DATP + GMP <-> DADP + GDP in the cytosol. Guanylate kinase  GMPdATP (EC 2.7.4.8), encoded by WP_027972705.1.
- GMP + 2 H+ + Nicotinamide adenine dinucleotide phosphate - reduced -> IMP + Nicotinamide adenine dinucleotide phosphate + Ammonium in the cytosol. GMP reductase (EC 1.7.1.7), encoded by WP_027971799.1.
- H2O + IMP + Nicotinamide adenine dinucleotide -> H+ + Nicotinamide adenine dinucleotide - reduced + Xanthosine 5'-phosphate in the cytosol. IMP dehydrogenase (EC 1.1.1.205), encoded by WP_027971722.1 or WP_027972431.1.
- ATP + L-Glutamine + H2O + Xanthosine 5'-phosphate -> AMP + L-Glutamate + GMP + 2 H+ + Diphosphate in the cytosol. GMP synthase (EC 6.3.5.2), encoded by WP_027972046.1 or WP_037622548.1.